A KEGG organism pathway
Organism: Pseudomonas eucalypticola (Prokaryotes > Bacteria > other Gammaproteobacteria > Pseudomonas)
Derived from the reference map by orthology, which does not show that the pathway is active here.

Interactions and regulation (reference wiring, genes placed by orthology)
- Key: -> activation, -| inhibition, => induced expression, =| repressed expression, --- binding, -+- dissociation, ..> indirect effect, -/- lost interaction, ... state change.
- Orthophosphate is linked to phoR (relation type not given)
- phoR -> phoB (phosphorylation)
- Magnesium cation is linked to HWQ56_22620 [phoQ] (relation type not given)
- HWQ56_22620 [phoQ] -> HWQ56_22625 [phoP] (phosphorylation)
- Polymyxin B is linked to HWQ56_22620 [phoQ] (relation type not given)
- Potassium cation is linked to HWQ56_01625 [envZ] (relation type not given)
- HWQ56_01625 [envZ] -> ompR (phosphorylation)
- creC -> creB (phosphorylation)
- HWQ56_06955 [cpxR] => HWQ56_23285 [degP]
- csrA => HWQ56_22550 [barA]
- HWQ56_22550 [barA] -> uvrY (phosphorylation)
- Copper is linked to HWQ56_05420 [cusS]/HWQ56_12165 [cusS] (relation type not given)
- HWQ56_05420 [cusS]/HWQ56_12165 [cusS] -> HWQ56_05425 [cusR]/HWQ56_12160 [cusR] (phosphorylation)
- HWQ56_15930 [baeS] -> HWQ56_15925 [baeR] (phosphorylation)
- HWQ56_15925 [baeR] =| HWQ56_11415 [mdtA]/HWQ56_19910 [mdtA]; HWQ56_11420 [mdtB]/HWQ56_19905 [mdtB]; HWQ56_11425 [mdtC]/HWQ56_19900 [mdtC]
- HWQ56_06000 [evgS]/HWQ56_08985 [evgS]/HWQ56_17525 [evgS] -> HWQ56_08990 [evgA]/HWQ56_17530 [evgA]/HWQ56_22460 [evgA] (phosphorylation)
- L-Noradrenaline/L-Adrenaline -> HWQ56_08515 [qseC]
- HWQ56_08515 [qseC] -> HWQ56_08510 [qseB] (phosphorylation)
- HWQ56_08510 [qseB] => HWQ56_07325 [fliC]/HWQ56_27320 [fliC]; HWQ56_07470 [fliA]/HWQ56_27340 [fliA]; motA/HWQ56_07495 [motA]/HWQ56_27315 [motA]; HWQ56_27380 [flhD]; flhC
- Potassium cation -> HWQ56_08450 [kdpD]
- HWQ56_08450 [kdpD] -> HWQ56_08455 [kdpE] (phosphorylation)
- HWQ56_08455 [kdpE] => kdpA; kdpB; kdpC; kdpF
- HWQ56_23375 [tctE] -> HWQ56_23380 [tctD] (phosphorylation)
- HWQ56_23380 [tctD] => HWQ56_23395 [tctA]; HWQ56_23390 [tctB]
- HWQ56_03310 [pprA] -> HWQ56_03295 [pprB] (phosphorylation)
- HWQ56_03295 [pprB] => HWQ56_11275 [cupE] group (HWQ56_11275 [cupE], HWQ56_11280 [fimC], HWQ56_11285 [fimD], HWQ56_13155 [fimD], HWQ56_18775 [fimD]); HWQ56_03250 [flp]; cpaB group (cpaB, HWQ56_03260 [cpaC], HWQ56_03265 [cpaE], HWQ56_03270 [cpaF], HWQ56_03275 [tadB], HWQ56_03280 [tadC], HWQ56_03285 [tadD], HWQ56_03315 [tadG])
- Nitrogen is linked to glnL (relation type not given)
- glnL -> ntrC (phosphorylation)
- ntrC => glnA group (glnA, glnT, HWQ56_04710 [glnA], HWQ56_22900 [glnA], HWQ56_27680 [glnA], HWQ56_27690 [glnA])
- Succinate/(S)-Malate/L-Aspartate is linked to HWQ56_01710 [dctB]/HWQ56_23475 [dctB] (relation type not given)
- HWQ56_01710 [dctB]/HWQ56_23475 [dctB] -> HWQ56_01705 [dctD]/HWQ56_23480 [dctD] (phosphorylation)
- HWQ56_01705 [dctD]/HWQ56_23480 [dctD] => HWQ56_15375 [dctA] group (HWQ56_15375 [dctA], HWQ56_16710 [dctA], HWQ56_19115 [dctA], HWQ56_22615 [dctA])
- HWQ56_24725 [pilS] -> the complex of HWQ56_24730 [pilR] + HWQ56_24240 [rpoN] (phosphorylation)
- the complex of HWQ56_24730 [pilR] + HWQ56_24240 [rpoN] => HWQ56_24610 [pilA]/HWQ56_24615 [pilA]
- HWQ56_00455 [kinB] -> algB (phosphorylation)
- algB => HWQ56_05050 [algD]
- L-Noradrenaline/L-Adrenaline is linked to HWQ56_08515 [qseC] (relation type not given)
- the complex of HWQ56_27020 [pilJ] + HWQ56_27015 [chpA] + HWQ56_27025 [pilI] -> pilG; pilH (phosphorylation)
- the complex of HWQ56_07485 [cheA] + HWQ56_06560 [aer] group (HWQ56_06560 [aer], HWQ56_08085 [aer], HWQ56_01180 [mcp], HWQ56_02065 [mcp], HWQ56_02185 [mcp], HWQ56_02390 [mcp], HWQ56_03380 [mcp], HWQ56_04180 [mcp], HWQ56_05275 [mcp], HWQ56_12390 [mcp], HWQ56_12565 [mcp], HWQ56_14670 [mcp], HWQ56_15035 [mcp], HWQ56_16070 [mcp], HWQ56_16445 [mcp], HWQ56_16580 [mcp], HWQ56_21235 [mcp], HWQ56_22735 [mcp], HWQ56_23625 [mcp], HWQ56_26615 [mcp], HWQ56_26630 [mcp]) + HWQ56_07510 [cheW]/HWQ56_07515 [cheW] -> HWQ56_07475 [cheY]; HWQ56_07490 [cheB] group (HWQ56_07490 [cheB], HWQ56_15310 [cheB], HWQ56_05525 [cheBR], HWQ56_17385 [cheBR]); HWQ56_05455 [cheV]/HWQ56_07245 [cheV]/HWQ56_09975 [cheV] (phosphorylation)
- HWQ56_07490 [cheB] group -| HWQ56_06560 [aer] group (demethylation)
- HWQ56_07250 [cheR] group (HWQ56_07250 [cheR], HWQ56_15315 [cheR], HWQ56_05525 [cheBR], HWQ56_17385 [cheBR]) -> HWQ56_06560 [aer] group (methylation)
- the complex of HWQ56_06130 [wspA] + HWQ56_06135 [wspB]/HWQ56_06145 [wspD] + HWQ56_06150 [wspE] -> HWQ56_06160 [wspR]; HWQ56_06155 [wspF] (phosphorylation)
- HWQ56_06155 [wspF] -| HWQ56_06130 [wspA] (demethylation)
- HWQ56_06160 [wspR] is linked to 3',5'-Cyclic diGMP (relation type not given)
- Fe-enterobactin is linked to HWQ56_10880 [pfeS]/HWQ56_22530 [pfeS] (relation type not given)
- HWQ56_10880 [pfeS]/HWQ56_22530 [pfeS] -> HWQ56_10875 [pfeR]/HWQ56_22535 [pfeR] (phosphorylation)
- HWQ56_10875 [pfeR]/HWQ56_22535 [pfeR] => HWQ56_03590 [fepA]/HWQ56_10870 [fepA]
- HWQ56_06140 [wspC] -> HWQ56_06130 [wspA] (methylation)
- HWQ56_01310 [algZ] -> HWQ56_01315 [algR] (phosphorylation)
- HWQ56_01315 [algR] => HWQ56_05050 [algD]
- HWQ56_07350 [flrA] => HWQ56_07355 [flrB]
- HWQ56_07355 [flrB] -> HWQ56_07360 [flrC] (phosphorylation)
- HWQ56_24240 [rpoN] => HWQ56_07355 [flrB]
- HWQ56_24240 [rpoN] => HWQ56_06740 [aauS]
- HWQ56_06740 [aauS] -> HWQ56_06735 [aauR] (phosphorylation)
- HWQ56_06735 [aauR] => HWQ56_06745 [gltL]/HWQ56_18145 [gltL]; HWQ56_06750 [gltK]; HWQ56_06755 [gltJ]; HWQ56_06760 [gltI]
- L-Glutamate is linked to HWQ56_06740 [aauS] (relation type not given)
- HWQ56_24405 [regB] -> HWQ56_24400 [regA] (phosphorylation)
- HWQ56_24400 [regA] => petA; HWQ56_24085 [CYTB]; HWQ56_24080 [CYC1]; ccoN; ccoO; HWQ56_08065 [ccoQ]; ccoP; HWQ56_25040 [cydA]; cydB
- HWQ56_20935 [sagS] -> HWQ56_07405 [hptB] (phosphorylation)
- HWQ56_07405 [hptB] -> HWQ56_07400 [hsbR] (phosphorylation)
- HWQ56_07400 [hsbR] -| HWQ56_07395 [hsbA] (phosphorylation)
- HWQ56_07395 [hsbA] -| flgM
- flgM -| HWQ56_07470 [fliA]/HWQ56_27340 [fliA]
- HWQ56_08775 [two-component system, sensor histidine kinase] -> HWQ56_07405 [hptB] (phosphorylation)

Genes
- phoR (HWQ56_28260): phosphate regulon sensor histidine kinase PhoR [K07636; EC 2.7.13.3]
- phoB (HWQ56_28255): phosphate regulon transcriptional regulator PhoB [K07657]
- HWQ56_11025: substrate-binding domain-containing protein [K02040]
- pstS (HWQ56_11110): phosphate ABC transporter substrate-binding protein PstS [K02040]
- HWQ56_15025: phosphate-binding protein [K02040]
- HWQ56_15030: substrate-binding domain-containing protein [K02040]
- HWQ56_28305: phosphate ABC transporter substrate-binding protein PstS [K02040]
- HWQ56_22620: histidine kinase [K07637; EC 2.7.13.3]
- HWQ56_22625: response regulator [K07660]
- HWQ56_01625: HAMP domain-containing protein [K07638; EC 2.7.13.3]
- ompR (HWQ56_01620): two-component system response regulator OmpR [K07659]
- HWQ56_06955: response regulator transcription factor [K07662]
- HWQ56_23285: DegQ family serine endoprotease [K04771; EC 3.4.21.107]
- creC (HWQ56_26540): two-component system sensor histidine kinase CreC [K07641; EC 2.7.13.3]
- creB (HWQ56_26545): two-component system response regulator CreB [K07663]
- HWQ56_15930: HAMP domain-containing protein [K07642; EC 2.7.13.3]
- HWQ56_15925: response regulator [K07664]
- HWQ56_11415: MdtA/MuxA family multidrug efflux RND transporter periplasmic adaptor subunit [K07799]
- HWQ56_19910: efflux RND transporter periplasmic adaptor subunit [K07799]
- HWQ56_11420: MdtB/MuxB family multidrug efflux RND transporter permease subunit [K07788]
- HWQ56_19905: efflux RND transporter permease subunit [K07788]
- HWQ56_11425: efflux RND transporter permease subunit [K07789]
- HWQ56_19900: efflux RND transporter permease subunit [K07789]
- arnB (HWQ56_11385): UDP-4-amino-4-deoxy-L-arabinose aminotransferase [K07806; EC 2.6.1.87]
- HWQ56_05420: heavy metal sensor histidine kinase [K07644; EC 2.7.13.3]
- HWQ56_12165: heavy metal sensor histidine kinase [K07644; EC 2.7.13.3]
- HWQ56_05425: heavy metal response regulator transcription factor [K07665]
- HWQ56_12160: heavy metal response regulator transcription factor [K07665]
- HWQ56_08515: sensor histidine kinase N-terminal domain-containing protein [K07645; EC 2.7.13.3]
- HWQ56_08510: response regulator [K07666]
- HWQ56_27380: flagellar transcriptional regulator FlhD [K02403]
- flhC (HWQ56_27375): flagellar transcriptional regulator FlhC [K02402]
- HWQ56_07325: flagellin [K02406]
- HWQ56_27320: FliC/FljB family flagellin [K02406]
- HWQ56_07470: RNA polymerase sigma factor FliA [K02405]
- HWQ56_27340: RNA polymerase sigma factor FliA [K02405]
- motA (HWQ56_02705): flagellar motor stator protein MotA [K02556]
- HWQ56_07495: flagellar motor protein [K02556]
- HWQ56_27315: MotA/TolQ/ExbB proton channel family protein [K02556]
- motA (HWQ56_27370): flagellar motor stator protein MotA [K02556]
- HWQ56_08450: sensor histidine kinase KdpD [K07646; EC 2.7.13.3]
- HWQ56_08455: response regulator [K07667]
- kdpA (HWQ56_08435): potassium-transporting ATPase subunit KdpA [K01546]
- kdpB (HWQ56_08440): potassium-transporting ATPase subunit KdpB [K01547; EC 7.2.2.6]
- kdpC (HWQ56_08445): potassium-transporting ATPase subunit KdpC [K01548]
- kdpF (HWQ56_08430): K(+)-transporting ATPase subunit F [K01545]
- HWQ56_23375: sensor histidine kinase N-terminal domain-containing protein [K07649; EC 2.7.13.3]
- HWQ56_23380: response regulator [K07774]
- HWQ56_23395: tripartite tricarboxylate transporter permease [K07793]
- HWQ56_23390: tripartite tricarboxylate transporter TctB family protein [K07794]
- HWQ56_00345: COX15/CtaA family protein [K02259; EC 1.17.99.9]
- dnaA (HWQ56_00005): chromosomal replication initiator protein DnaA [K02313]
- HWQ56_09295: hypothetical protein [K03739]
- HWQ56_05900: acyl carrier protein [K14188; EC 6.1.1.13]
- mprF (HWQ56_21860): bifunctional lysylphosphatidylglycerol flippase/synthetase MprF [K14205; EC 2.3.2.3]
- HWQ56_13600: OprD family porin [K18093; EC 3.4.21.-]
- HWQ56_13935: OprD family porin [K18093; EC 3.4.21.-]
- HWQ56_21830: OprD family porin [K18093; EC 3.4.21.-]
- HWQ56_10880: histidine kinase sensor domain-containing protein [K19609; EC 2.7.13.3]
- HWQ56_22530: sensor histidine kinase [K19609; EC 2.7.13.3]
- HWQ56_10875: response regulator transcription factor [K19610]
- HWQ56_22535: response regulator transcription factor [K19610]
- HWQ56_03590: FepA family TonB-dependent siderophore receptor [K19611]
- HWQ56_10870: TonB-dependent siderophore receptor [K19611]
- HWQ56_12745: NAD-dependent malic enzyme [K00027; EC 1.1.1.38]
- HWQ56_01310: sensor histidine kinase [K08082; EC 2.7.13.3]
- HWQ56_01315: response regulator transcription factor [K08083]
- HWQ56_05050: UDP-glucose/GDP-mannose dehydrogenase family protein [K00066; EC 1.1.1.132]
- HWQ56_06010: response regulator transcription factor [K07687]
- HWQ56_18790: response regulator [K07687]
- HWQ56_22550: response regulator [K07678; EC 2.7.13.3]
- uvrY (HWQ56_17610): UvrY/SirA/GacA family response regulator transcription factor [K07689]
- csrA (HWQ56_06700): carbon storage regulator CsrA [K03563]
- csrA (HWQ56_07135): carbon storage regulator CsrA [K03563]
- csrA (HWQ56_17555): carbon storage regulator CsrA [K03563]
- HWQ56_06000: transporter substrate-binding domain-containing protein [K07679; EC 2.7.13.3]
- HWQ56_08985: transporter substrate-binding domain-containing protein [K07679; EC 2.7.13.3]
- HWQ56_17525: transporter substrate-binding domain-containing protein [K07679; EC 2.7.13.3]
- HWQ56_08990: response regulator transcription factor [K07690]
- HWQ56_17530: response regulator transcription factor [K07690]
- HWQ56_22460: response regulator transcription factor [K07690]
- HWQ56_03310: PAS domain-containing protein [K27076; EC 2.7.13.3]
- HWQ56_03295: response regulator transcription factor [K27077]
- HWQ56_11275: spore coat protein U domain-containing protein [K27078]
- HWQ56_11280: molecular chaperone [K07346]
- HWQ56_11285: fimbrial biogenesis outer membrane usher protein [K07347]
- HWQ56_13155: fimbrial biogenesis outer membrane usher protein [K07347]
- HWQ56_18775: fimbrial biogenesis outer membrane usher protein [K07347]
- HWQ56_03250: Flp family type IVb pilin [K02651]
- cpaB (HWQ56_03255): Flp pilus assembly protein CpaB [K02279]
- HWQ56_03260: type II and III secretion system protein family protein [K02280]
- HWQ56_03265: pilus assembly protein [K02282]
- HWQ56_03270: CpaF family protein [K02283; EC 7.4.2.8]
- HWQ56_03275: type II secretion system F family protein [K12510]
- HWQ56_03280: type II secretion system F family protein [K12511]
- HWQ56_03285: tetratricopeptide repeat protein [K27079]
- HWQ56_03315: hypothetical protein [K27080]
- HWQ56_22150: [protein-PII] uridylyltransferase [K00990; EC 2.7.7.59]
- glnL (HWQ56_02005): nitrogen regulation protein NR(II) [K07708; EC 2.7.13.3]
- ntrC (HWQ56_02000): nitrogen regulation protein NR(I) [K07712]
- glnA (HWQ56_02025): glutamate--ammonia ligase [K01915; EC 6.3.1.2]
- glnT (HWQ56_04220): type III glutamate--ammonia ligase [K01915; EC 6.3.1.2]
- HWQ56_04710: glutamine synthetase [K01915; EC 6.3.1.2]
- HWQ56_22900: glutamine synthetase [K01915; EC 6.3.1.2]
- HWQ56_27680: glutamine synthetase [K01915; EC 6.3.1.2]
- HWQ56_27690: glutamine synthetase [K01915; EC 6.3.1.2]
- HWQ56_03935: sigma-54-dependent Fis family transcriptional regulator [K07713]
- HWQ56_20020: short-chain fatty acid transporter [K02106]
- HWQ56_03360: acetyl-CoA C-acetyltransferase [K00626; EC 2.3.1.9]
- HWQ56_15415: acetyl-CoA C-acetyltransferase [K00626; EC 2.3.1.9]
- HWQ56_16645: acetyl-CoA C-acyltransferase [K00626; EC 2.3.1.9]
- HWQ56_01710: sensor histidine kinase [K10125; EC 2.7.13.3]
- HWQ56_23475: sensor histidine kinase [K10125; EC 2.7.13.3]
- HWQ56_01705: sigma-54-dependent Fis family transcriptional regulator [K10126]
- HWQ56_23480: sigma-54-dependent Fis family transcriptional regulator [K10126]
- HWQ56_15375: cation:dicarboxylase symporter family transporter [K11103]
- HWQ56_16710: dicarboxylate/amino acid:cation symporter [K11103]
- HWQ56_19115: dicarboxylate/amino acid:cation symporter [K11103]
- HWQ56_22615: dicarboxylate/amino acid:cation symporter [K11103]
- HWQ56_24725: PAS domain-containing sensor histidine kinase [K02668; EC 2.7.13.3]
- HWQ56_24730: sigma-54-dependent Fis family transcriptional regulator [K02667]
- HWQ56_24240: RNA polymerase factor sigma-54 [K03092]
- HWQ56_24610: pilin [K02650]
- HWQ56_24615: pilin [K02650]
- HWQ56_00455: PAS domain-containing protein [K11383; EC 2.7.13.3]
- algB (HWQ56_00460): sigma-54-dependent response regulator transcription factor AlgB [K11384]
- HWQ56_07250: protein-glutamate O-methyltransferase CheR [K00575; EC 2.1.1.80]
- HWQ56_15315: protein-glutamate O-methyltransferase CheR [K00575; EC 2.1.1.80]
- HWQ56_05525: PAS domain-containing protein [K13924; EC 2.1.1.80, 3.1.1.61]
- HWQ56_17385: PAS domain-containing protein [K13924; EC 2.1.1.80, 3.1.1.61]
- HWQ56_01180: methyl-accepting chemotaxis protein [K03406]
- HWQ56_02065: methyl-accepting chemotaxis protein [K03406]
- HWQ56_02185: methyl-accepting chemotaxis protein [K03406]
- HWQ56_02390: methyl-accepting chemotaxis protein [K03406]
- HWQ56_03380: methyl-accepting chemotaxis protein [K03406]
- HWQ56_04180: methyl-accepting chemotaxis protein [K03406]
- HWQ56_05275: methyl-accepting chemotaxis protein [K03406]
- HWQ56_12390: methyl-accepting chemotaxis protein [K03406]
- HWQ56_12565: PAS domain-containing methyl-accepting chemotaxis protein [K03406]
- HWQ56_14670: methyl-accepting chemotaxis protein [K03406]
- HWQ56_15035: PAS domain S-box protein [K03406]
- HWQ56_16070: methyl-accepting chemotaxis protein [K03406]
- HWQ56_16445: methyl-accepting chemotaxis protein [K03406]
- HWQ56_16580: PAS domain-containing methyl-accepting chemotaxis protein [K03406]
- HWQ56_21235: methyl-accepting chemotaxis protein [K03406]
- HWQ56_22735: methyl-accepting chemotaxis protein [K03406]
- HWQ56_23625: methyl-accepting chemotaxis protein [K03406]
- HWQ56_26615: methyl-accepting chemotaxis protein [K03406]
- HWQ56_26630: methyl-accepting chemotaxis protein [K03406]
- HWQ56_06560: methyl-accepting chemotaxis protein [K03776]
- HWQ56_08085: methyl-accepting chemotaxis protein [K03776]
- HWQ56_07510: CheW domain-containing protein [K03408]
- HWQ56_07515: chemotaxis protein CheW [K03408]
- HWQ56_07485: chemotaxis protein CheA [K03407; EC 2.7.13.3]
- HWQ56_07475: chemotaxis protein CheY [K03413]
- HWQ56_07490: chemotaxis response regulator protein-glutamate methylesterase [K03412; EC 3.1.1.61, 3.5.1.44]
- HWQ56_15310: chemotaxis protein CheB [K03412; EC 3.1.1.61, 3.5.1.44]
- HWQ56_05455: chemotaxis protein CheV [K03415]
- HWQ56_07245: chemotaxis protein CheV [K03415]
- HWQ56_09975: chemotaxis protein CheV [K03415]
- HWQ56_27020: type IV pili methyl-accepting chemotaxis transducer N-terminal domain-containing protein [K02660]
- HWQ56_27025: chemotaxis protein CheW [K02659]
- HWQ56_27015: Hpt domain-containing protein [K06596]
- pilG (HWQ56_27035): twitching motility response regulator PilG [K02657]
- pilH (HWQ56_27030): twitching motility response regulator PilH [K02658]
- HWQ56_27010: chemotaxis protein CheW [K06598]
- HWQ56_06140: protein-glutamate O-methyltransferase CheR [K13486]
- HWQ56_06130: methyl-accepting chemotaxis protein [K13487]
- HWQ56_06135: purine-binding chemotaxis protein CheW [K13488]
- HWQ56_06145: purine-binding chemotaxis protein CheW [K13489]
- HWQ56_06150: hybrid sensor histidine kinase/response regulator [K13490]
- HWQ56_06155: chemotaxis response regulator protein-glutamate methylesterase [K13491; EC 3.1.1.61]
- HWQ56_06160: PleD family two-component system response regulator [K11444; EC 2.7.7.65]
- HWQ56_17570: GAF domain-containing protein [K11354; EC 2.7.13.3]
- HWQ56_15300: response regulator [K13589]
- HWQ56_07350: sigma-54-dependent Fis family transcriptional regulator [K10941]
- HWQ56_07355: PAS domain-containing protein [K10942; EC 2.7.13.3]
- HWQ56_07360: sigma-54-dependent Fis family transcriptional regulator [K10943]
- HWQ56_06740: sensor histidine kinase [K17060; EC 2.7.13.3]
- HWQ56_06735: sigma-54-dependent Fis family transcriptional regulator [K17061]
- HWQ56_06745: amino acid ABC transporter ATP-binding protein [K10004; EC 7.4.2.1]
- HWQ56_18145: amino acid ABC transporter ATP-binding protein [K10004; EC 7.4.2.1]
- HWQ56_06750: ABC transporter permease subunit [K10002]
- HWQ56_06755: amino acid ABC transporter permease [K10003]
- HWQ56_06760: glutamate/aspartate ABC transporter substrate-binding protein [K10001]
- HWQ56_22960: cyclic nucleotide-binding domain-containing protein [K10914]
- crp (HWQ56_26080): cAMP-activated global transcriptional regulator CRP [K10914]
- HWQ56_13265: enoyl-CoA hydratase/isomerase family protein [K13816]
- glsB (HWQ56_12530): glutaminase B [K01425; EC 3.5.1.2]
- HWQ56_24405: HAMP domain-containing histidine kinase [K15011; EC 2.7.13.3]
- HWQ56_24400: response regulator transcription factor [K15012]
- petA (HWQ56_24090): ubiquinol-cytochrome c reductase iron-sulfur subunit [K00411; EC 7.1.1.8]
- HWQ56_24085: cytochrome bc complex cytochrome b subunit [K00412]
- HWQ56_24080: cytochrome c1 [K00413]
- ccoN (HWQ56_08075): cytochrome-c oxidase, cbb3-type subunit I [K00404; EC 7.1.1.9]
- ccoO (HWQ56_08070): cytochrome-c oxidase, cbb3-type subunit II [K00405]
- HWQ56_08065: cbb3-type cytochrome c oxidase subunit 3 [K00407]
- ccoP (HWQ56_08060): cytochrome-c oxidase, cbb3-type subunit III [K00406]
- HWQ56_25040: cytochrome ubiquinol oxidase subunit I [K00425; EC 7.1.1.7]
- cydB (HWQ56_25035): cytochrome d ubiquinol oxidase subunit II [K00426; EC 7.1.1.7]
- HWQ56_02610: TolC family outer membrane protein [K12340]
- HWQ56_20805: polysaccharide biosynthesis/export family protein [K01991]
- HWQ56_26370: polysaccharide biosynthesis/export family protein [K01991]
- HWQ56_20730: low molecular weight phosphotyrosine protein phosphatase [K25307; EC 3.1.3.48]
- HWQ56_26325: polysaccharide biosynthesis tyrosine autokinase [K16692; EC 2.7.10.3]
- HWQ56_03605: sigma-70 family RNA polymerase sigma factor [K23514]
- HWQ56_09785: sigma-70 family RNA polymerase sigma factor [K23514]
- HWQ56_26510: RNA polymerase sigma factor [K23514]
- HWQ56_28110: sigma-70 family RNA polymerase sigma factor [K23514]
- HWQ56_03565: DUF4880 domain-containing protein [K07165]
- HWQ56_03600: FecR domain-containing protein [K07165]
- HWQ56_05295: FecR domain-containing protein [K07165]
- HWQ56_09780: FecR domain-containing protein [K07165]
- HWQ56_14995: FecR domain-containing protein [K07165]
- HWQ56_26515: FecR family protein [K07165]
- HWQ56_28115: FecR family protein [K07165]
- HWQ56_20935: response regulator [K20973; EC 2.7.13.3]
- HWQ56_08775: response regulator [K20974; EC 2.7.13.3]
- HWQ56_07405: Hpt domain-containing protein [K20976]
- HWQ56_07400: fused response regulator/phosphatase [K20977]
- HWQ56_07395: STAS domain-containing protein [K20978]
- flgM (HWQ56_07235): flagellar biosynthesis anti-sigma factor FlgM [K02398]
- flgM (HWQ56_27530): flagellar biosynthesis anti-sigma factor FlgM [K02398]

This pathway is Two-component system - Pseudomonas eucalypticola.
KEGG pathway pez02020
Class: Environmental Information Processing > Signal transduction
